Protein export - Mauremys reevesii (Reeves's turtle)
KEGG pathway mrv03060
Organism: Mauremys reevesii (Reeves's turtle) (Eukaryotes > Animals > Reptiles > Testudines)
Derived from the reference map by orthology, which does not show that the pathway is active here.
Class: Genetic Information Processing > Folding, sorting and degradation

The protein export is the active transport of proteins from the cytoplasm to the exterior of the cell, or to the periplasmic compartment in Gram-negative bacteria. The sec dependent pathway is the general protein export system that transports newly synthesized proteins into or across the cell membrane. The translocation channel is formed from a conserved trimeric membrane protein complex, called the Sec61/SecY complex. The twin-arginine translocation (Tat) pathway is another protein transport system that transports folded proteins in bacteria, archaea, and chloroplasts. Many Tat systems comprise three functionally different membrane proteins, TatA, TatB, and TatC, but TatA and TatE seem to have overlapping functions, with TatA having by far the more important role.

Genes:
- GET3 (120391027): ATPase GET3 isoform X1 [K01551; EC 7.3.2.7, 7.3.-.-]
- SRP14 (120402849): signal recognition particle subunit SRP14 [K03104]
- SRP19 (120408707): signal recognition particle subunit SRP19 [K03105]
- SRP54 (120405443): signal recognition particle subunit SRP54 [K03106; EC 3.6.5.4]
- SRP68 (120383389): signal recognition particle subunit SRP68 [K03107]
- SRP72 (120405855): signal recognition particle subunit SRP72 [K03108]
- SRP9 (120402393): signal recognition particle subunit SRP9 [K03109]
- OXA1L (120379847): YidC/Oxa1 family membrane protein insertase [K03217]
- SEC61G (120397361): protein transport protein Sec61 subunit gamma [K07342]
- SEC61B (120399028): protein transport protein Sec61 subunit beta [K09481]
- HSPA5 (120386786): endoplasmic reticulum chaperone BiP [K09490; EC 5.6.1.10]
- SEC63 (120400923): translocation protein SEC63 [K09540]
- IMMP1L (120403902): mitochondrial inner membrane protease subunit 1 [K09647; EC 3.4.21.-]
- IMMP2L (120395591): mitochondrial inner membrane protease subunit 2 [K09648; EC 3.4.21.-]
- SEC61A1 (120369172): protein transport protein Sec61 subunit alpha isoform X1 [K10956]
- SEC61A2 (120395233): protein transport protein Sec61 subunit alpha isoform X1 [K10956]
- SEC62 (120371523): translocation protein SEC62 [K12275]
- SPCS1 (120369269): signal peptidase complex subunit 1 [K12946; EC 3.4.-.-]
- 120380329: signal peptidase complex subunit 1 [K12946; EC 3.4.-.-]
- SPCS2 (120405830): signal peptidase complex subunit 2 [K12947; EC 3.4.-.-]
- SPCS3 (120405862): signal peptidase complex subunit 3 [K12948; EC 3.4.-.-]
- SEC11A (120373841): signal peptidase I [K13280; EC 3.4.21.89]
- SEC11C (120408255): signal peptidase I [K13280; EC 3.4.21.89]
- SRPRA (120375510): signal recognition particle receptor subunit alpha [K13431]
- SGTA (120391564): small glutamine-rich tetratricopeptide repeat-containing protein alpha [K16365]
- GET1 (120400046): guided entry of tail-anchored proteins factor 1 isoform X1 [K22384]
- GET4 (120374021): Golgi to ER traffic protein 4 homolog isoform X1 [K23387]
- UBL4A (120388154): ubiquitin-like protein 4A [K23388]
- BAG6 (120392468): large proline-rich protein BAG6 [K23390]
- TMEM208 (120384859): transmembrane protein 208 [K27164]
